Organism: Halobacillus salinus. Proteins placed by automatic annotation (unreviewed entries).

Sub-pathway: L-tryptophan from chorismate
Step 1 of 5: anthranilate synthase (EC 4.1.3.27). Genes: trpE (E4663_02915, A0A4Z0H441)
  chorismate + L-glutamine = anthranilate + pyruvate + L-glutamate + H(+) [RHEA:21732]
Step 2 of 5: anthranilate phosphoribosyltransferase (EC 2.4.2.18). Genes: trpD (E4663_02920, A0A4Z0H3X6)
  N-(5-phospho-beta-D-ribosyl)anthranilate + diphosphate = 5-phospho-alpha-D-ribose 1-diphosphate + anthranilate [RHEA:11768]
Step 3 of 5: phosphoribosylanthranilate isomerase (EC 5.3.1.24). Genes: trpF (E4663_02930, A0A4Z0H0N8)
  N-(5-phospho-beta-D-ribosyl)anthranilate = 1-(2-carboxyphenylamino)-1-deoxy-D-ribulose 5-phosphate [RHEA:21540]
Step 4 of 5: indole-3-glycerol-phosphate synthase (EC 4.1.1.48). Genes: trpC (E4663_02925, A0A4Z0H2B2)
  1-(2-carboxyphenylamino)-1-deoxy-D-ribulose 5-phosphate + H(+) = (1S,2R)-1-C-(indol-3-yl)glycerol 3-phosphate + CO2 + H2O [RHEA:23476]
Step 5 of 5: tryptophan synthase (EC 4.2.1.20). Genes: trpA (E4663_02940, A0A4Z0H1Y8), trpB (E4663_02935, A0A4Z0H6N6)
  (1S,2R)-1-C-(indol-3-yl)glycerol 3-phosphate + L-serine = D-glyceraldehyde 3-phosphate + L-tryptophan + H2O [RHEA:10532]

Pathway: L-tryptophan biosynthesis (amino-acid biosynthesis) in Halobacillus salinus.
